Proline biosynthesis in Floricoccus penangensis ML061-4

Genome GCF_023704295.1 (Bacilli); 3 of 4 orthologous groups present.

- ProB, Glutamate 5-kinase (COG0263; EC 2.7.2.11): KIW23_RS02975 (WP_251315301.1, 273 aa)
- ProA, Gamma-glutamyl phosphate reductase (COG0014; EC 1.2.1.41): KIW23_RS02980 (WP_251315302.1, 417 aa)
- ProC, Pyrroline-5-carboxylate reductase (COG0345; EC 1.5.1.2): KIW23_RS08280 (WP_251314529.1, 259 aa)
Not found in this genome: OCDMu (COG2423)
